MPV17L2
Organism: Homo sapiens
Evidence: text mining, prediction, high-throughput screens or automatic expansion of pathway diagrams; not curated as such by hand
Identifier: Q567V2
Protein name: Mpv17-like protein 2

Text-mined or predicted regulation:
FOS (Protein c-Fos) regulates transcription of MPV17L2 [ENCODE-proximal, PAZAR, DoRothEA confidence D; PMID 20139302]
Transcription factors without a cited paper, each regulates transcription of MPV17L2: CEBPA, CTCF, EGR1, ETS1, HNF4A, VDR [PAZAR, DoRothEA confidence D]; CEBPZ, IRF2, IRF3 [ReMap, DoRothEA confidence D]; E2F4 [ARACNe-GTEx, PAZAR, DoRothEA confidence D]; NFYA, NFYB, SP1, SP2 [ENCODE-proximal]